Organism: Marinobacterium mangrovicola. Proteins placed by automatic annotation (unreviewed entries).

Sub-pathway: (S)-tetrahydrodipicolinate from L-aspartate
Step 1 of 4: aspartate kinase (EC 2.7.2.4). Genes: CLV83_1875 (A0A4R1GIT0)
  L-aspartate + ATP = 4-phospho-L-aspartate + ADP [RHEA:23776]
Step 2 of 4: aspartate-semialdehyde dehydrogenase (EC 1.2.1.11). Genes: asd (CLV83_1551, A0A4R1GPS6)
  L-aspartate 4-semialdehyde + phosphate + NADP(+) = 4-phospho-L-aspartate + NADPH + H(+) [RHEA:24284]
Step 3 of 4: 4-hydroxy-tetrahydrodipicolinate synthase (EC 4.3.3.7). Genes: dapA (CLV83_0938, A0A4R1GNK1)
  L-aspartate 4-semialdehyde + pyruvate = (2S,4S)-4-hydroxy-2,3,4,5-tetrahydrodipicolinate + H2O + H(+) [RHEA:34171]
Step 4 of 4: 4-hydroxy-tetrahydrodipicolinate reductase (EC 1.17.1.8). Genes: dapB (CLV83_3355, A0A4R1GE29)
  (S)-2,3,4,5-tetrahydrodipicolinate + NADP(+) + H2O = (2S,4S)-4-hydroxy-2,3,4,5-tetrahydrodipicolinate + NADPH + H(+) [RHEA:35331]
  (S)-2,3,4,5-tetrahydrodipicolinate + NAD(+) + H2O = (2S,4S)-4-hydroxy-2,3,4,5-tetrahydrodipicolinate + NADH + H(+) [RHEA:35323]

Sub-pathway: LL-2,6-diaminopimelate from (S)-tetrahydrodipicolinate (succinylase route)
Step 1 of 3: 2,3,4,5-tetrahydropyridine-2,6-dicarboxylate N-succinyltransferase (EC 2.3.1.117). Genes: dapD (CLV83_2648, A0A4R1GFS7)
  (S)-2,3,4,5-tetrahydrodipicolinate + succinyl-CoA + H2O = (S)-2-succinylamino-6-oxoheptanedioate + CoA [RHEA:17325]
Step 3 of 3: succinyl-diaminopimelate desuccinylase (EC 3.5.1.18). Genes: dapE (CLV83_2649, A0A4R1GFR1), CLV83_2660 (A0A4R1GMU1)
  N-succinyl-(2S,6S)-2,6-diaminopimelate + H2O = (2S,6S)-2,6-diaminopimelate + succinate [RHEA:22608]

Sub-pathway: DL-2,6-diaminopimelate from LL-2,6-diaminopimelate
Step 1 of 1: diaminopimelate epimerase (EC 5.1.1.7). Genes: dapF (CLV83_0055, A0A4R1H4A1)
  (2S,6S)-2,6-diaminopimelate = meso-2,6-diaminopimelate [RHEA:15393]

Sub-pathway: L-lysine from DL-2,6-diaminopimelate
Step 1 of 1: diaminopimelate decarboxylase (EC 4.1.1.20). Genes: lysA (CLV83_0054, A0A4R1H7X6)
  meso-2,6-diaminopimelate + H(+) = L-lysine + CO2 [RHEA:15101]

Pathway: L-lysine biosynthesis via DAP pathway (amino-acid biosynthesis) in Marinobacterium mangrovicola.
